Pathway: Phosphotransferase system (PTS) - Acinetobacter venetianus
KEGG pathway avz02060
Organism: Acinetobacter venetianus (Prokaryotes > Bacteria > other Gammaproteobacteria > Acinetobacter)
Projected from a reference pathway through KEGG orthologs, so not all of it need apply to this organism.
Only part of this genome's gene assignments is listed here.
Class: Environmental Information Processing > Membrane transport

[Interactions and regulation (reference wiring, genes placed by orthology)]
- Sucrose is linked to HWI77_18885 [scrA] (relation type not given).
- HWI77_18885 [scrA] is linked to Sucrose 6-phosphate (relation type not given).

[Genes]
- HWI77_18885: PTS sucrose transporter subunit IIBC [K02810; EC 2.7.1.211]
- ptsP (HWI77_14835): phosphotransferase system, enzyme I, PtsP [K08484; EC 2.7.3.9]
